# Lysine degradation - Candidatus Francisella endociliophora
KEGG pathway frf00310
Organism: Candidatus Francisella endociliophora (Prokaryotes > Bacteria > other Gammaproteobacteria > Francisella)
The steps and any description are KEGG's general ones. This genome's genes are matched to them by orthology.
Only part of this genome's gene assignments is listed here.
Class: Metabolism > Amino acid metabolism

## Reactions
* 5-Oxopentanoate <=> Glutarate. 5-Oxopentanoate + NAD+ + H2O <=> Glutarate + NADH + H+ (R02401, EC 1.2.1.20). Catalysed by succinate-semialdehyde dehydrogenase / glutarate-semialdehyde dehydrogenase: gabD (LO80_06840).
* L-2-Aminoadipate 6-semialdehyde <=> L-2-Aminoadipate (R13037). Catalysed by L-aminoadipate-semialdehyde dehydrogenase: LO80_00620.
